Galactose metabolism in Aggregatibacter segnis 933 AAPH 107 59761 2565235
Subsystem of AGORA2 Aggregatibacter segnis 933 AAPH 107 59761 2565235, a genome-scale metabolic model of Aggregatibacter segnis 933 AAPH 107 59761 2565235, version 2.01. It holds 5 reactions and 4 genes.

- ATP + D-Galactose → ADP + D-galactopyranose 1-phosphate + H+ in the cytosol. Galactokinase (EC 2.7.1.6), encoded by ADC59_RS00140.
- D-galactopyranose 1-phosphate + H+ + UTP ⇌ Diphosphate + UDP-D-galactose(2-) in the cytosol. Galactose-1-Phosphate Uridylyltransferase (EC 2.7.7.10, 2.7.7.64), encoded by ADC59_RS00145.
- UDPglucose ⇌ UDP-D-galactose(2-) in the cytosol. UDPglucose 4-Epimerase (EC 5.1.3.2), encoded by ADC59_RS05270.
- D-galactopyranose 1-phosphate + UDPglucose ⇌ D-Glucose 1-phosphate + UDP-D-galactose(2-) in the cytosol. UDPglucose-Hexose-1-Phosphate Uridylyltransferase (EC 2.7.7.12), no gene assigned.
- D-Glucose 1-phosphate + H+ + UTP ⇌ Diphosphate + UDPglucose in the cytosol. UTP-Glucose-1-Phosphate Uridylyltransferase (EC 2.7.7.9), encoded by ADC59_RS08355.